EMBL GEMs Mycobacterium thermoresistibile ATCC 19527: Lipids
Organism: Mycobacterium thermoresistibile ATCC 19527
5 reactions and 4 genes.
The model file names no subsystems; reactions are grouped by the subsystem or pathway that their identifiers have in BiGG, VMH, KEGG or MetaCyc, so a group may be only a fragment of its pathway.

1. Acetyl CoA C acyltransferase  decanoyl CoA (ACACT5r_1), EC 2.3.1.16
   Acetyl-CoA + Decanoyl CoA <-> 3-Oxododecanoyl-CoA + Coenzyme A  (cytosol)
   Genes: WP_003924038.1

2. Acetyl CoA C acyltransferase  dodecanoyl CoA (ACACT6r_1)
   Acetyl-CoA + Dodecanoyl CoA n C120CoA <-> 3-Oxotetradecanoyl-CoA + Coenzyme A  (cytosol)
   Genes: WP_003924038.1

3. Acyl CoA dehydrogenase  2 methylbutnoyl CoA (ACOAD20), EC 1.3.99.2
   O2 + 2 2-Methylbutanoyl-CoA -> 2 H2O + 2 Trans-2-Methylbut-2-enoyl-CoA  (cytosol)
   Genes: WP_003927011.1 or WP_003927330.1

4. Acyl CoA dehydrogenase  decanoyl CoA (ACOAD4_1), EC 1.1.1, 1.3.99.3
   Nicotinamide adenine dinucleotide + Decanoyl CoA <-> Trans-Dec-2-enoyl-CoA + H+ + Nicotinamide adenine dinucleotide - reduced  (cytosol)
   Genes: WP_003928003.1

5. Acyl CoA dehydrogenase  dodecanoyl CoA (ACOAD5_1)
   Nicotinamide adenine dinucleotide + Dodecanoyl CoA n C120CoA <-> H+ + Nicotinamide adenine dinucleotide - reduced + Trans Dodec 2 enoyl CoA  (cytosol)
   Genes: WP_003928003.1

Genes: WP_003924038.1, WP_003927011.1, WP_003927330.1, WP_003928003.1